Oxidative phosphorylation in Berosus pallidipennis

Class: Energy metabolism. Proteins placed by automatic annotation (unreviewed entries).

Member: cytochrome-c oxidase (EC 7.1.1.9). Genes: COX1 (A0A8E5UU74)
  4 Fe(II)-[cytochrome c] + O2 + 8 H(+)(in) = 4 Fe(III)-[cytochrome c] + 2 H2O + 4 H(+)(out) [RHEA:11436]
Other members. Genes: COX1 (A0A8E5UW11)
